Organism: Selaginella moellendorffii
Source: MapMan bin assignment (PLAZA 5.0)

Genes assigned to this bin (2):
- SMO358G0489
- SMO361G0611

MapMan bin: Lipid metabolism > lipid trafficking > endoplasmic reticulum-plastid lipid transfer > phospholipid transverse translocation > ALA-ALIS flippase complex > regulatory component ALIS
Identifier: 5.8.2.1.1.2
Parent bin: Lipid metabolism > lipid trafficking > endoplasmic reticulum-plastid lipid transfer > phospholipid transverse translocation > ALA-ALIS flippase complex
